(R)-pantothenate biosynthesis in Parahoeflea olei

Class: Cofactor biosynthesis. Proteins placed by automatic annotation (unreviewed entries).

Sub-pathway: (R)-pantoate from 3-methyl-2-oxobutanoate
Step 2 of 2: 2-dehydropantoate 2-reductase (EC 1.1.1.169). Genes: AWJ14_16975 (A0A1C1YTG2)
  (R)-pantoate + NADP(+) = 2-dehydropantoate + NADPH + H(+) [RHEA:16233]
